A KEGG organism pathway
Organism: Actinomadura welshii (Prokaryotes > Bacteria > Actinomycetota > Actinomadura)
Genes are placed on KEGG's reference pathway by orthology. The organism may not use every step.

Genes
- ACN3XK_03840: N-acetylmuramoyl-L-alanine amidase [K01448; EC 3.5.1.28]
- ACN3XK_04135: N-acetylmuramoyl-L-alanine amidase [K01448; EC 3.5.1.28]
- ACN3XK_62935: N-acetylmuramoyl-L-alanine amidase [K01448; EC 3.5.1.28]
- ACN3XK_63245: N-acetylmuramoyl-L-alanine amidase [K01448; EC 3.5.1.28]
- ACN3XK_00030: peptidylprolyl isomerase [K03767; EC 5.2.1.8]
- ACN3XK_00065: peptidylprolyl isomerase [K03767; EC 5.2.1.8]

This pathway is Cationic antimicrobial peptide (CAMP) resistance - Actinomadura welshii.
KEGG pathway aws01503
Class: Human Diseases > Drug resistance: antimicrobial

Cationic antimicrobial peptides (CAMPs) play an important role in host defense against microbial infection and are key components of the innate immune response. These are found among all classes of life ranging from prokaryotes to humans. In addition to the natural peptides, thousands of synthetic variants have been produced. CAMPs weaken the integrity of the bacterial inner and outer membranes and subsequently kill bacterial cells. On the other hand, bacteria have developed a number of mechanisms against CAMPs. These resistance mechanisms include decreased affinity to CAMPs by substitution of anionic cell surface constituents with cationic molecules; biosynthesis and crosslinking of cell envelope components; external trapping mechanisms that bind or neutralize the CAMPs by direct secretion of proteins, or the release of CAMPs binding molecules from the host cell surface; membrane efflux pumps; and production of peptidases.
